CDP-diacylglycerol biosynthesis in Marilutibacter penaei

Class: Phospholipid metabolism. Proteins placed by automatic annotation (unreviewed entries).

Sub-pathway: CDP-diacylglycerol from sn-glycerol 3-phosphate
Step 1 of 3: glycerol-3-phosphate 1-O-acyltransferase (EC 2.3.1.15). Genes: plsB (H4F99_09855, A0A7W3U4J8)
  sn-glycerol 3-phosphate + an acyl-CoA = a 1-acyl-sn-glycero-3-phosphate + CoA [RHEA:15325]
Step 3 of 3: phosphatidate cytidylyltransferase (EC 2.7.7.41). Genes: H4F99_12920 (A0A7W3U685)
  a 1,2-diacyl-sn-glycero-3-phosphate + CTP + H(+) = a CDP-1,2-diacyl-sn-glycerol + diphosphate [RHEA:16229]
